DNA replication - Nocardioides aquaticus
KEGG pathway naqu03030
Organism: Nocardioides aquaticus (Prokaryotes > Bacteria > Actinomycetota > Nocardioides)
Genes are placed on KEGG's reference pathway by orthology. The organism may not use every step.
Class: Genetic Information Processing > Replication and repair

## Genes
* ENKNEFLB_01511: Putative bifunctional exonuclease/endonuclease protein [K02342; EC 2.7.7.7]
* dnaE1 (ENKNEFLB_03198): DNA polymerase III subunit alpha [K02337; EC 2.7.7.7]
* dnaX_2 (ENKNEFLB_00371): DNA polymerase III subunit gamma/tau [K02343; EC 2.7.7.7]
* dnaX_3 (ENKNEFLB_00428): DNA polymerase III subunit gamma/tau [K02341; EC 2.7.7.7]
* ENKNEFLB_01958: hypothetical protein [K02340; EC 2.7.7.7]
* dnaN (ENKNEFLB_00002): Beta sliding clamp [K02338; EC 2.7.7.7]
* dnaB_1 (ENKNEFLB_02090): Replicative DNA helicase [K02314; EC 5.6.2.3]
* dnaB_2 (ENKNEFLB_04452): Replicative DNA helicase [K02314; EC 5.6.2.3]
* dnaG_2 (ENKNEFLB_02025): DNA primase [K02316; EC 2.7.7.101]
* ssbA (ENKNEFLB_02047): Single-stranded DNA-binding protein A [K03111]
* ssb (ENKNEFLB_03007): Single-stranded DNA-binding protein [K03111]
* ssb1 (ENKNEFLB_03404): Single-stranded DNA-binding protein 1 [K03111]
* ssb2 (ENKNEFLB_04457): Single-stranded DNA-binding protein 2 [K03111]
* rnhA (ENKNEFLB_01130): Ribonuclease HI [K03469; EC 3.1.26.4]
* ENKNEFLB_02656: Bifunctional protein [K22316; EC 3.1.26.4, 3.1.3.73]
* polA_2 (ENKNEFLB_03152): DNA polymerase I [K02335; EC 2.7.7.7]
* ligA (ENKNEFLB_03342): DNA ligase A [K01972; EC 6.5.1.2]
